# Carbapenem biosynthesis - Conchiformibius steedae
KEGG pathway cste00332
Organism: Conchiformibius steedae (Prokaryotes > Bacteria > Betaproteobacteria > Conchiformibius)
The steps and any description are KEGG's general ones. This genome's genes are matched to them by orthology.
Only part of this genome's gene assignments is listed here.
Class: Metabolism > Biosynthesis of other secondary metabolites

Reactions
L-Glutamate => L-Glutamyl 5-phosphate. ATP + L-Glutamate <=> ADP + L-Glutamyl 5-phosphate (R00239, EC 2.7.2.11). Catalysed by glutamate 5-kinase: H3L98_08315.
L-Glutamyl 5-phosphate => L-Glutamate 5-semialdehyde. L-Glutamate 5-semialdehyde + Orthophosphate + NADP+ <=> L-Glutamyl 5-phosphate + NADPH + H+ (R03313, EC 1.2.1.41). Catalysed by glutamate-5-semialdehyde dehydrogenase: H3L98_10725.
